Organism: Mus musculus (translated from human by orthology)

Regulation collected from pathway and interaction resources:
- Cdk1 (Cyclin-dependent kinase 1) activates [this gene product] [HPRD, NetworKIN, PhosphoPoint, PhosphoSite, REACH, SIGNOR, Sparser, iPTMnet, phosphoELM; PMID 15014043, 17570479, 15203004, 17855385, 18568422, 34356619]
- Ranbp3 activates [this gene product] [HINT, HPRD, Lit-BM-17, SPIKE, Wang; PMID 11932251, 9637251, 16189514]
- Xpo1 (Exportin-1) activates [this gene product] [HINT, HPRD, SPIKE, Wang; PMID 11932251, 35271311, 17145710]
- Csnk1a1 acts on [this gene product] [HPRD, PhosphoPoint, SPIKE; PMID 12062430]
- Stk3 (Serine/threonine-protein kinase 3) activates [this gene product] [SIGNOR, iPTMnet; PMID 19559616]
- Signalling regulators without a cited paper, each activates [this gene product]: Dyrk2, Mapk6, Max, Myc [Wang]
- Myc (Myc proto-oncogene protein) induces transcription of [this gene product] [DoRothEA-A, ExTRI, HTRI, HTRIdb, ReMap, RegNetwork, TFactS, TRED, TRRUST, DoRothEA confidence A; PMID 12695333, 14519204, 9178906, 9792927]
- Ar (Androgen receptor) regulates transcription of [this gene product] [HTRIdb; PMID 20610535]
- E2f1 (Transcription factor E2F1) regulates transcription of [this gene product] [PAZAR, ReMap, DoRothEA confidence B; PMID 21310950]
- Esr2 (Estrogen receptor beta) regulates transcription of [this gene product] [PAZAR; PMID 21235772]
- Mycn (N-myc proto-oncogene protein) induces transcription of [this gene product] [ExTRI, NTNU.Curated; PMID 9792927]
- Trim28 (Transcription intermediary factor 1-beta) regulates transcription of [this gene product] [ENCODE-proximal, PAZAR; PMID 17542650]
- Phosphorylation at Ser11 by Cdk1 [HPRD, KEA, PhosphoSite, REACH, SIGNOR, Sparser, phosphoELM; PMID 17570479, 15014043]; Stk3 [SIGNOR; PMID 19559616]
- Phosphorylation at Thr274 by Cdk1 [PhosphoSite, SIGNOR; PMID 15014043]
- Phosphorylation at Thr306 by Cdk1 [PhosphoSite]
- Phosphorylation at Ser387 by Cdk1 [PhosphoSite, SIGNOR; PMID 15014043]
- Binding partners, no direction known: H2bc14 [HINT, HPRD; PMID 20347844, 35271311, 11375490]; H2bc18 [HINT, HPRD; PMID 20347844, 35271311, 11375490]; H2bc4; H2bc6; H2bc8 [HINT, HPRD; PMID 20347844, 35271311, 11375490]; Kpna3 [BioGRID, HINT, HPRD, SPIKE; PMID 10744690, 33961781, 16713569]; Ntmt1 [DIP, HINT; PMID 20668449, 26543161]; Ptma [HPRD, SPIKE; PMID 11310559, 16189514]; [this gene product] [HINT, HPRD; PMID 11336674, 29042532, 9510255]

Target: Rcc1
Identifier: Q8VE37
Protein name: Regulator of chromosome condensation